NADH dehydrogenase in Olsenella uli DSM 7084

Genome GCF_000143845.1 (Actinomycetota); 2 of 15 orthologous groups present.

- NuoI, Formate hydrogenlyase subunit 6/NADH:ubiquinone oxidoreductase 23 kD subunit (chain I) (COG1143; EC 7.1.1.2): OLSU_RS01020 (WP_013251081.1, 423 aa)
- NuoF, NADH:ubiquinone oxidoreductase, NADH-binding 51 kD subunit (chain F) (COG1894; EC 7.1.1.2): OLSU_RS04115 (WP_013251690.1, 607 aa), OLSU_RS09505 (WP_013251869.1, 355 aa)
Not found in this genome: NuoB (COG0377), NuoD (COG0649), NuoK (COG0713), NuoA (COG0838), NuoJ (COG0839), NuoC (COG0852), NuoH (COG1005), NuoN (COG1007), NuoM (COG1008), NuoL (COG1009), NuoG (COG1034), NuoE (COG1905), NDUFA12 (COG3761)
